One subsystem of EMBL GEMs Caballeronia concitans, a genome-scale metabolic model of Caballeronia concitans: 15 reactions and 15 genes.
The model file names no subsystems; reactions are grouped by the subsystem or pathway that their identifiers have in BiGG, VMH, KEGG or MetaCyc, so a group may be only a fragment of its pathway.

reaction | equation | compartment | EC | gene rule | PMID
Adenosylhomocysteinase | S-Adenosyl-L-homocysteine + H2O ⇌ Adenosine + L-Homocysteine | cytosol | 3.3.1.1 | WP_040048551.1 | -
Methionine synthase | 5-Methyltetrahydrofolate + L-Homocysteine → H+ + L-Methionine + 5,6,7,8-Tetrahydrofolate | cytosol | 2.1.1.13 | WP_087127810.1 | -
Methionine adenosyltransferase | ATP + H2O + L-Methionine → S-Adenosyl-L-methionine + Phosphate + Diphosphate | cytosol | 2.5.1.6 | WP_040052781.1 | -
Methionine oxidation (spontaneous) | Hydrogen peroxide + L-Methionine → H2O + L-Methionine Sulfoxide | cytosol | - | none (spontaneous) | -
L-methionine-S-oxide reductase | L-Methionine Sulfoxide + Reduced thioredoxin → H2O + L-Methionine + Oxidized thioredoxin | cytosol | 1.8.4.14 | WP_087128050.1 or WP_087128541.1 or (WP_008349330.1 and WP_087128541.1) or (WP_087128535.1 and WP_087128541.1) | -
Methionine oxidation 2 (spontaneous) | Hydrogen peroxide + L-Methionine → H2O + L-methionine-R-sulfoxide | cytosol | - | none (spontaneous) | -
L-methionine-R-sulfoxide reductase | L-methionine-R-sulfoxide + Reduced thioredoxin → H2O + L-Methionine + Oxidized thioredoxin | cytosol | 1.8.4.14 | WP_087128050.1 or (WP_008349330.1 and WP_040048506.1) or (WP_040048506.1 and WP_087128535.1) | -
METS | 5-Methyltetrahydrofolate + L-Homocysteine → L-Methionine + 5,6,7,8-Tetrahydrofolate | cytosol | 2.1.1.13 | WP_087127810.1 | -
S-adenosylhomocysteine nucleosidase | S-Adenosyl-L-homocysteine + H2O → Adenine + S-Ribosyl-L-homocysteine | cytosol | 3.2.2.9 | WP_084592981.1 | -
Homoserine O trans acetylase | Acetyl-CoA + L-Homoserine ⇌ CoA + O Acetyl L homoserine | cytosol | 2.3.1.31 | WP_040049521.1 or WP_040050727.1 or (WP_040053189.1 and WP_040053190.1) | -
O acetylhomoserine  thiol  lyase | Hydrogen sulfide + O Acetyl L homoserine → Acetate + H+ + L-Homocysteine | cytosol | 2.5.1.49 | WP_040048421.1 or WP_040049521.1 | -
Homoserine O-succinyltransferase | L-Homoserine + Succinyl-CoA → CoA + O-Succinyl-L-homoserine | cytosol | 2.3.1.46 | - | -
O-succinylhomoserine lyase (L-cysteine) | L-Cysteine + O-Succinyl-L-homoserine → L-Cystathionine + H+ + Succinate | cytosol | 2.5.1.48 | WP_040049521.1 | -
Cystathionine b-lyase | L-Cystathionine + H2O → L-Homocysteine + Ammonium + Pyruvate | cytosol | 4.4.1.8 | WP_040048401.1 or WP_040049521.1 | -
O-succinylhomoserine lyase (H2S) | Hydrogen sulfide + O-Succinyl-L-homoserine → H+ + L-Homocysteine + Succinate | cytosol | 2.5.1.48 | WP_040049521.1 | -

Genes: WP_040048551.1, WP_084592981.1, WP_040048421.1, WP_040049521.1, WP_040048401.1, WP_040050727.1, WP_040053189.1, WP_040053190.1, WP_040052781.1, WP_087127810.1, WP_087128050.1, WP_087128541.1, WP_008349330.1, WP_087128535.1, WP_040048506.1

Subsystem: Methionine Metabolism